Ent-kaurene biosynthesis

Organism: Jatropha curcas
Source: Plant Reactome R-JCU-1119348; GO: ent-kaurene biosynthetic process (GO:0033332)

Inferred computationally, by protein orthology, from the curated rice pathway; names of forms and residue numbers follow that pathway's proteins.

Part of: Secondary metabolism

Steps in order:

Step 1. ent-copalyl diphosphate synthase
Inputs: geranylgeranyl diphosphate
Outputs: ent-copalyl diphosphate
Compartment: plastid stroma
Catalyst: JcCA0046021.10 [chloroplast], ent-copalyl diphosphate synthase activity (EC 5.5.1.13)
Where:
  geranylgeranyl diphosphate = 2-trans,6-trans,10-trans-geranylgeranyl diphosphate
  ent-copalyl diphosphate = 5beta,9alpha,10alpha-labda-8(20),13-dien-15-yl diphosphate
Next: step 2

Step 2. Ent-kaurene synthase
Inputs: ent-copalyl diphosphate [plastid stroma]
Outputs: PPi [chloroplast] + ent-kaur-16-ene [plastid stroma]
Catalyst: Homologues of ent-kaurene synthase [chloroplast], ent-kaurene synthase activity (EC 4.2.3.19)
Where:
  ent-kaur-16-ene = ent-kaurene
  Homologues of ent-kaurene synthase = any of JcCA0317641.10, JcCA0012181.10

Genes (3): JcCA0012181.10, JcCA0046021.10, JcCA0317641.10